Organism: Stanieria cyanosphaera PCC 7437. Proteins placed by automatic annotation (unreviewed entries).

Sub-pathway: N(2)-acetyl-L-ornithine from L-glutamate
Step 1 of 4: amino-acid N-acetyltransferase (EC 2.3.1.1); glutamate N-acetyltransferase (EC 2.3.1.35). Genes: argJ (Sta7437_1109, K9XRH6)
  L-glutamate + acetyl-CoA = N-acetyl-L-glutamate + CoA + H(+) [RHEA:24292]
  N(2)-acetyl-L-ornithine + L-glutamate = N-acetyl-L-glutamate + L-ornithine [RHEA:15349]
Step 2 of 4: acetylglutamate kinase (EC 2.7.2.8). Genes: argB (Sta7437_0345, K9XQL8)
  N-acetyl-L-glutamate + ATP = N-acetyl-L-glutamyl 5-phosphate + ADP [RHEA:14629]
Step 3 of 4: N-acetyl-gamma-glutamyl-phosphate reductase (EC 1.2.1.38). Genes: argC (Sta7437_0915, K9XPN3)
  N-acetyl-L-glutamate 5-semialdehyde + phosphate + NADP(+) = N-acetyl-L-glutamyl 5-phosphate + NADPH + H(+) [RHEA:21588]
Step 4 of 4: acetylornithine transaminase (EC 2.6.1.11). Genes: argD (Sta7437_2478, K9XVA7)
  N(2)-acetyl-L-ornithine + 2-oxoglutarate = N-acetyl-L-glutamate 5-semialdehyde + L-glutamate [RHEA:18049]

Sub-pathway: carbamoyl phosphate from bicarbonate
Step 1 of 1: carbamoyl-phosphate synthase (glutamine-hydrolyzing) (EC 6.3.5.5). Genes: carA (Sta7437_0326, K9XN32)
  hydrogencarbonate + L-glutamine + 2 ATP + H2O = carbamoyl phosphate + L-glutamate + 2 ADP + phosphate + 2 H(+) [RHEA:18633]
  L-glutamine + H2O = L-glutamate + NH4(+) [RHEA:15889]
Step 1 of 1: carbamoyl-phosphate synthase (glutamine-hydrolyzing) (EC 6.3.5.5); carbamoyl-phosphate synthase (ammonia) (EC 6.3.4.16). Genes: carB (Sta7437_2258, K9XVV4)
  hydrogencarbonate + L-glutamine + 2 ATP + H2O = carbamoyl phosphate + L-glutamate + 2 ADP + phosphate + 2 H(+) [RHEA:18633]
  hydrogencarbonate + NH4(+) + 2 ATP = carbamoyl phosphate + 2 ADP + phosphate + 2 H(+) [RHEA:18029]

Sub-pathway: L-arginine from L-ornithine and carbamoyl phosphate
Step 2 of 3: argininosuccinate synthase (EC 6.3.4.5). Genes: argG (Sta7437_4331, K9XYX3)
  L-citrulline + L-aspartate + ATP = 2-(N(omega)-L-arginino)succinate + AMP + diphosphate + H(+) [RHEA:10932]
Step 3 of 3: argininosuccinate lyase (EC 4.3.2.1). Genes: argH (Sta7437_2323, K9XTD6)
  2-(N(omega)-L-arginino)succinate = fumarate + L-arginine [RHEA:24020]

Pathway: L-arginine biosynthesis (amino-acid biosynthesis) in Stanieria cyanosphaera PCC 7437.
